A KEGG organism pathway
Organism: Candidatus Accumulibacter phosphatis (Prokaryotes > Bacteria > Betaproteobacteria > Accumulibacter)
Projected from a reference pathway through KEGG orthologs, so not all of it need apply to this organism.

[Reactions]
- Propanoyl-CoA <=> Propenoyl-CoA. Electron-transferring flavoprotein + Propanoyl-CoA <=> Reduced electron-transferring flavoprotein + Propenoyl-CoA (R04432, EC 1.3.8.1). Catalysed by butyryl-CoA dehydrogenase: CAP2UW1_4332.
- Propenoyl-CoA <=> 3-Hydroxypropionyl-CoA. 3-Hydroxypropionyl-CoA <=> Propenoyl-CoA + H2O (R03045, EC 4.2.1.17). Catalysed by enoyl-CoA hydratase: CAP2UW1_3194; 3-hydroxyacyl-CoA dehydrogenase / enoyl-CoA hydratase / 3-hydroxybutyryl-CoA epimerase: CAP2UW1_3462.
- beta-Alanine => Pantothenate. ATP + (R)-Pantoate + beta-Alanine <=> AMP + Diphosphate + Pantothenate (R02473, EC 6.3.2.1). Catalysed by pantoate--beta-alanine ligase: CAP2UW1_2451.
- L-Aspartate => beta-Alanine. L-Aspartate <=> beta-Alanine + CO2 (R00489, EC 4.1.1.11). Catalysed by aspartate 1-decarboxylase: CAP2UW1_2450.
- Malonyl-CoA => Acetyl-CoA. Malonyl-CoA <=> Acetyl-CoA + CO2 (R00233, EC 4.1.1.9). Catalysed by malonyl-CoA decarboxylase: CAP2UW1_3616.

[Compounds on the reference map, across all species]
Acetyl-CoA; L-Aspartate; Malonyl-CoA; beta-Alanine; Propanoyl-CoA; Uracil; L-Histidine; 3-Oxopropanoate; Spermidine; 4-Aminobutanoate; Malonate; Carnosine; 5,6-Dihydrouracil; 4-Aminobutyraldehyde; Spermine; Propynoate; Pantothenate; Propenoyl-CoA; 1,3-Diaminopropane; 3-Hydroxypropanoate; N-Acetyl-beta-alanine; beta-Alanyl-N(pi)-methyl-L-histidine; beta-Alanyl-CoA; 3-Ureidopropionate; D-4'-Phosphopantothenate; Quinolinate; beta-Alanyl-L-arginine; beta-Alanyl-L-lysine; 3-Aminopropanal; 3-Hydroxypropionyl-CoA; beta-Nitropropanoate; 3-Aminopropiononitrile

Name of this pathway: beta-Alanine metabolism - Candidatus Accumulibacter phosphatis
KEGG pathway app00410
Class: Metabolism > Metabolism of other amino acids

[Related pathways]
- Fatty acid biosynthesis; Pyrimidine metabolism; Alanine, aspartate and glutamate metabolism; Arginine and proline metabolism; Cyanoamino acid metabolism; Propanoate metabolism; Pantothenate and CoA biosynthesis
